L-arginine degradation via AST pathway in Pseudomonas jessenii

Class: Amino-acid degradation. Proteins placed by automatic annotation (unreviewed entries).

Sub-pathway: L-glutamate and succinate from L-arginine
Step 2 of 5: N-succinylarginine dihydrolase (EC 3.5.3.23). Genes: astB (SAMN04490187_5769, A0A231GLI2), astB (FHG55_15270, A0A5C4KXX3)
  N(2)-succinyl-L-arginine + 2 H2O + 2 H(+) = N(2)-succinyl-L-ornithine + 2 NH4(+) + CO2 [RHEA:19533]
Step 4 of 5: succinylglutamate-semialdehyde dehydrogenase (EC 1.2.1.71). Genes: astD (SAMN04490187_5770, A0A231GLB5), astD (FHG55_15265, A0A5C4KX58)
  N-succinyl-L-glutamate 5-semialdehyde + NAD(+) + H2O = N-succinyl-L-glutamate + NADH + 2 H(+) [RHEA:10812]
Step 5 of 5: succinylglutamate desuccinylase (EC 3.5.1.96). Genes: astE (SAMN04490187_5767, A0A231GL53), astE (FHG55_15280, A0A5C4KV74)
  N-succinyl-L-glutamate + H2O = L-glutamate + succinate [RHEA:15169]
